L-arginine biosynthesis in Oxynema acuminatum PCC 6304

Class: Amino-acid biosynthesis. Proteins placed by automatic annotation (unreviewed entries).

Sub-pathway: N(2)-acetyl-L-ornithine from L-glutamate
Step 1 of 4: amino-acid N-acetyltransferase (EC 2.3.1.1); glutamate N-acetyltransferase (EC 2.3.1.35). Genes: argJ (Oscil6304_2602, K9TJM2)
  L-glutamate + acetyl-CoA = N-acetyl-L-glutamate + CoA + H(+) [RHEA:24292]
  N(2)-acetyl-L-ornithine + L-glutamate = N-acetyl-L-glutamate + L-ornithine [RHEA:15349]
Step 2 of 4: acetylglutamate kinase (EC 2.7.2.8). Genes: argB (Oscil6304_1253, K9TDM0)
  N-acetyl-L-glutamate + ATP = N-acetyl-L-glutamyl 5-phosphate + ADP [RHEA:14629]
Step 3 of 4: N-acetyl-gamma-glutamyl-phosphate reductase (EC 1.2.1.38). Genes: argC (Oscil6304_0803, K9TDP5)
  N-acetyl-L-glutamate 5-semialdehyde + phosphate + NADP(+) = N-acetyl-L-glutamyl 5-phosphate + NADPH + H(+) [RHEA:21588]
Step 4 of 4: acetylornithine transaminase (EC 2.6.1.11). Genes: argD (Oscil6304_4368, K9TPF9)
  N(2)-acetyl-L-ornithine + 2-oxoglutarate = N-acetyl-L-glutamate 5-semialdehyde + L-glutamate [RHEA:18049]

Sub-pathway: carbamoyl phosphate from bicarbonate
Step 1 of 1: carbamoyl-phosphate synthase (glutamine-hydrolyzing) (EC 6.3.5.5). Genes: carA (Oscil6304_0071, K9TBD4)
  hydrogencarbonate + L-glutamine + 2 ATP + H2O = carbamoyl phosphate + L-glutamate + 2 ADP + phosphate + 2 H(+) [RHEA:18633]
  L-glutamine + H2O = L-glutamate + NH4(+) [RHEA:15889]
Step 1 of 1: carbamoyl-phosphate synthase (glutamine-hydrolyzing) (EC 6.3.5.5); carbamoyl-phosphate synthase (ammonia) (EC 6.3.4.16). Genes: carB (Oscil6304_1211, K9TDI2)
  hydrogencarbonate + L-glutamine + 2 ATP + H2O = carbamoyl phosphate + L-glutamate + 2 ADP + phosphate + 2 H(+) [RHEA:18633]
  hydrogencarbonate + NH4(+) + 2 ATP = carbamoyl phosphate + 2 ADP + phosphate + 2 H(+) [RHEA:18029]

Sub-pathway: L-arginine from L-ornithine and carbamoyl phosphate
Step 2 of 3: argininosuccinate synthase (EC 6.3.4.5). Genes: argG (Oscil6304_1105, K9TD91)
  L-citrulline + L-aspartate + ATP = 2-(N(omega)-L-arginino)succinate + AMP + diphosphate + H(+) [RHEA:10932]
Step 3 of 3: argininosuccinate lyase (EC 4.3.2.1). Genes: argH (Oscil6304_4748, K9TQI9)
  2-(N(omega)-L-arginino)succinate = fumarate + L-arginine [RHEA:24020]
